Pathway: RNA degradation - Nocardia gipuzkoensis
KEGG pathway ngp03018
Organism: Nocardia gipuzkoensis (Prokaryotes > Bacteria > Actinomycetota > Nocardia)
Projected from a reference pathway through KEGG orthologs, so not all of it need apply to this organism.
Only part of this genome's gene assignments is listed here.
Class: Genetic Information Processing > Folding, sorting and degradation

Genes
* LTT66_22915: RNA degradosome polyphosphate kinase [K00937; EC 2.7.4.1]
* LTT66_23930: polyribonucleotide nucleotidyltransferase [K00962; EC 2.7.7.8]
* eno (LTT66_17855): phosphopyruvate hydratase [K01689; EC 4.2.1.11]
* rho (LTT66_06125): transcription termination factor Rho [K03628]
* LTT66_04355: RecQ family ATP-dependent DNA helicase [K03654; EC 5.6.2.4]
* recQ (LTT66_20865): DNA helicase RecQ [K03654; EC 5.6.2.4]
* dnaK (LTT66_10225): molecular chaperone DnaK [K04043]
* groL (LTT66_07105): chaperonin GroEL [K04077; EC 5.6.1.7]
* groL (LTT66_09510): chaperonin GroEL [K04077; EC 5.6.1.7]
* LTT66_19470: DEAD/DEAH box helicase [K05592; EC 5.6.2.7]
* LTT66_04455: translation initiation factor IF-2 N-terminal domain-containing protein [K08300; EC 3.1.26.12]
